Organism: Sphingopyxis alaskensis RB2256. Proteins placed by automatic annotation (unreviewed entries).

Sub-pathway: L-tryptophan from chorismate
Step 1 of 5: anthranilate synthase (EC 4.1.3.27). Genes: trpE (Sala_1174, Q1GTY2)
  chorismate + L-glutamine = anthranilate + pyruvate + L-glutamate + H(+) [RHEA:21732]
Step 3 of 5: phosphoribosylanthranilate isomerase (EC 5.3.1.24). Genes: trpF (Sala_1065, Q1GU90)
  N-(5-phospho-beta-D-ribosyl)anthranilate = 1-(2-carboxyphenylamino)-1-deoxy-D-ribulose 5-phosphate [RHEA:21540]
Step 4 of 5: indole-3-glycerol-phosphate synthase (EC 4.1.1.48). Genes: trpC (Sala_0835, Q1GUW9)
  1-(2-carboxyphenylamino)-1-deoxy-D-ribulose 5-phosphate + H(+) = (1S,2R)-1-C-(indol-3-yl)glycerol 3-phosphate + CO2 + H2O [RHEA:23476]
Step 5 of 5: tryptophan synthase (EC 4.2.1.20). Genes: trpB (Sala_1064, Q1GU91), trpA (Sala_1063, Q1GU92)
  (1S,2R)-1-C-(indol-3-yl)glycerol 3-phosphate + L-serine = D-glyceraldehyde 3-phosphate + L-tryptophan + H2O [RHEA:10532]

Pathway: L-tryptophan biosynthesis (amino-acid biosynthesis) in Sphingopyxis alaskensis RB2256.
